Organism: Helianthus annuus
Source: MapMan bin assignment (PLAZA 5.0)

Transcription factor (4):
HanXRQChr08g0212091 HanXRQChr10g0316881 HanXRQChr12g0363901 HanXRQChr17g0566801

Ubiquitin protein ligase (4):
HanXRQChr10g0306801, HanXRQChr13g0389941, HanXRQChr03g0074951, HanXRQChr12g0374271

MapMan bin: External stimuli response > salinity > gibberellin-abscisic acid signalling pathways crosstalk
Identifier: 26.6.2
Parent bin: External stimuli response > salinity
Child terms with annotated genes: External stimuli response > salinity > gibberellin-abscisic acid signalling pathways crosstalk > transcription factor (DELLA) (4); External stimuli response > salinity > gibberellin-abscisic acid signalling pathways crosstalk > ubiquitin protein ligase (XERICO) (4)
